Glycine biosynthesis in Thalassotalea agarivorans

Class: Amino-acid biosynthesis. Proteins placed by automatic annotation (unreviewed entries).

Sub-pathway: glycine from L-serine
Step 1 of 1: glycine hydroxymethyltransferase (EC 2.1.2.1). Genes: glyA (SAMN05660429_00767, A0A1I0ANB5)
  (6R)-5,10-methylene-5,6,7,8-tetrahydrofolate + glycine + H2O = (6S)-5,6,7,8-tetrahydrofolate + L-serine [RHEA:15481]
